A KEGG organism pathway
Organism: Acanthamoeba castellanii (Eukaryotes > Protists > Amoebozoa > Acanthamoeba)
Projected from a reference pathway through KEGG orthologs, so not all of it need apply to this organism.

## Reactions
  Phosphatidylcholine <=> Arachidonate. Phosphatidylcholine + H2O <=> 1-Acyl-sn-glycero-3-phosphocholine + Arachidonate (R01317, EC 3.1.1.4). Catalysed by secretory phospholipase A2: ACA1_063360, ACA1_227800; phospholipase B1, membrane-associated: ACA1_280270; TAG lipase / steryl ester hydrolase / phospholipase A2 / LPA acyltransferase: ACA1_377540.
  Prostaglandin F2alpha => 15-Keto-prostaglandin F2alpha. Prostaglandin F2alpha + NAD+ <=> 15-Keto-prostaglandin F2alpha + NADH + H+ (R02683, EC 1.1.1.141). Catalysed by 15-hydroxyprostaglandin dehydrogenase (NAD): ACA1_267250.
  Prostaglandin H2 <=> Prostaglandin E2 (R02265, EC 5.3.99.3). Catalysed by microsomal prostaglandin-E synthase 2: ACA1_218450.
  Prostaglandin E2 => (5Z,13E)-11alpha-Hydroxy-9,15-dioxoprost-5,13-dienoate. Prostaglandin E2 + NAD+ <=> (5Z,13E)-11alpha-Hydroxy-9,15-dioxoprost-5,13-dienoate + NADH + H+ (R02580, EC 1.1.1.141). Catalysed by 15-hydroxyprostaglandin dehydrogenase (NAD): ACA1_267250.
  Prostaglandin E2 => Prostaglandin F2alpha. Prostaglandin F2alpha + NADP+ <=> Prostaglandin E2 + NADPH + H+ (R02581, EC 1.1.1.184, 1.1.1.189). Catalysed by carbonyl reductase 1: ACA1_172860, ACA1_172870, ACA1_362920.
  Prostaglandin H2 <=> Prostaglandin D2 (R02266, EC 5.3.99.2). Catalysed by prostaglandin-H2 D-isomerase / glutathione transferase: ACA1_267460.
  Leukotriene A4 => Leukotriene B4. Leukotriene A4 + H2O <=> Leukotriene B4 (R03057, EC 3.3.2.6). Catalysed by leukotriene-A4 hydrolase: ACA1_040470.
  Leukotriene C4 => Leukotriene D4. Leukotriene C4 + H2O <=> Leukotriene D4 + L-Glutamate (R09875, EC 3.4.19.14). Catalysed by gamma-glutamyltranspeptidase / glutathione hydrolase / leukotriene-C4 hydrolase: ACA1_156090, ACA1_217740, ACA1_291740.
  14,15-EET => 14,15-DHET. 14,15-EET + H2O <=> 14,15-DHET (R07108, EC 3.3.2.10). Catalysed by soluble epoxide hydrolase / lipid-phosphate phosphatase: ACA1_322160.
  11,12-EET => 11,12-DHET. 11,12-EET + H2O <=> 11,12-DHET (R07109, EC 3.3.2.10). Catalysed by soluble epoxide hydrolase / lipid-phosphate phosphatase: ACA1_322160.
  8,9-EET => 8,9-DHET. 8,9-EET + H2O <=> 8,9-DHET (R07110, EC 3.3.2.10). Catalysed by soluble epoxide hydrolase / lipid-phosphate phosphatase: ACA1_322160.
  5,6-EET => 5,6-DHET. 5,6-EET + H2O <=> 5,6-DHET (R07111, EC 3.3.2.10). Catalysed by soluble epoxide hydrolase / lipid-phosphate phosphatase: ACA1_322160.

Name of this pathway: Arachidonic acid metabolism - Acanthamoeba castellanii
KEGG pathway acan00590
Class: Metabolism > Lipid metabolism
